A KEGG organism pathway
Organism: Alysiella filiformis (Prokaryotes > Bacteria > Betaproteobacteria > Alysiella)
Genes are placed on KEGG's reference pathway by orthology. The organism may not use every step.

## Reactions
Geranylgeranyl diphosphate => Prephytoene diphosphate. 2 Geranylgeranyl diphosphate <=> Diphosphate + Prephytoene diphosphate (R02065, EC 2.5.1.32). Catalysed by 15-cis-phytoene synthase: hpnD (H3L97_09335).
Prephytoene diphosphate => 15-cis-Phytoene. Prephytoene diphosphate <=> Diphosphate + 15-cis-Phytoene (R04218, EC 2.5.1.32). Catalysed by 15-cis-phytoene synthase: hpnD.
Prephytoene diphosphate => 15-cis-Phytoene. Prephytoene diphosphate <=> all-trans-Phytoene + Diphosphate (R07270, EC 2.5.1.32). Catalysed by 15-cis-phytoene synthase: hpnD.

Name of this pathway: Carotenoid biosynthesis - Alysiella filiformis
KEGG pathway aff00906
Class: Metabolism > Metabolism of terpenoids and polyketides
